Organism: Bos taurus

Receptors in cell-cell communication lists:
1. EPHA4: listed by ConnectomeDB2025; inferred from the human pair; PMID 12383247, 12649481, 22568954
2. EPHB1: listed by ConnectomeDB2025; inferred from the human pair; PMID 22568954, 25100946
3. EPHB2: listed by ConnectomeDB2025; inferred from the human pair; PMID 20410461, 22568954
4. EPHB3: listed by ConnectomeDB2025; inferred from the human pair; PMID 22568954, 9484836
5. EPHB4: listed by ConnectomeDB2025; inferred from the human pair; PMID 22568954, 8755474
6. EPHB6: listed by ConnectomeDB2025; inferred from the human pair; PMID 22568954

Ligand: EFNB3